Spermidine biosynthesis in Halovibrio salipaludis

Class: Amine and polyamine biosynthesis. Proteins placed by automatic annotation (unreviewed entries).

Sub-pathway: spermidine from putrescine
Step 1 of 1: spermidine synthase (EC 2.5.1.16). Genes: speE (CK501_03975, A0A2A2FCN9)
  S-adenosyl 3-(methylsulfanyl)propylamine + putrescine = S-methyl-5'-thioadenosine + spermidine + H(+) [RHEA:12721]
